Pathway: Galactose metabolism - Burkholderia contaminans
KEGG pathway bcon00052
Organism: Burkholderia contaminans (Prokaryotes > Bacteria > Betaproteobacteria > Burkholderia)
The steps and any description are KEGG's general ones. This genome's genes are matched to them by orthology.
Class: Metabolism > Carbohydrate metabolism

Galactonate degradation, De Ley-Doudoroff pathway, galactonate => glycerate-3P (module M00552, complete in this genome)
Step 1: D-Galactonate => 2-Dehydro-3-deoxy-D-galactonate. D-Galactonate <=> 2-Dehydro-3-deoxy-D-galactonate + H2O (R03033, EC 4.2.1.6). Catalysed by galactonate dehydratase: NL30_26425.
Step 2: 2-Dehydro-3-deoxy-D-galactonate => 2-Dehydro-3-deoxy-6-phospho-D-galactonate. ATP + 2-Dehydro-3-deoxy-D-galactonate <=> ADP + 2-Dehydro-3-deoxy-6-phospho-D-galactonate (R03387, EC 2.7.1.58). Catalysed by 2-dehydro-3-deoxygalactonokinase: NL30_21005.
Step 3: 2-Dehydro-3-deoxy-6-phospho-D-galactonate => D-Glyceraldehyde 3-phosphate. 2-Dehydro-3-deoxy-6-phospho-D-galactonate <=> Pyruvate + D-Glyceraldehyde 3-phosphate (R01064, EC 4.1.2.21). Catalysed by 2-dehydro-3-deoxyphosphogalactonate aldolase: NL30_21000.
Step 4: D-Glyceraldehyde 3-phosphate => 3-Phospho-D-glyceroyl phosphate. D-Glyceraldehyde 3-phosphate + Orthophosphate + NAD+ <=> 3-Phospho-D-glyceroyl phosphate + NADH + H+ (R01061, EC 1.2.1.12). Catalysed by glyceraldehyde 3-phosphate dehydrogenase (phosphorylating): gapA (NL30_20900).
Step 5: 3-Phospho-D-glyceroyl phosphate => 3-Phospho-D-glycerate. ATP + 3-Phospho-D-glycerate <=> ADP + 3-Phospho-D-glyceroyl phosphate (R01512, EC 2.7.2.3). Catalysed by phosphoglycerate kinase: NL30_26210.

Galactose degradation, Leloir pathway, galactose => alpha-D-glucose-1P (module M00632, partly present)
Step 1: D-Galactose <=> alpha-D-Galactose (R10619, EC 5.1.3.3). Catalysed by aldose 1-epimerase: NL30_20970, NL30_32775, NL30_31175.
Step 2: alpha-D-Galactose => alpha-D-Galactose 1-phosphate. Reaction R01092. No gene is listed for this step.
Step 3: alpha-D-Galactose 1-phosphate + UDP-glucose <=> UDP-alpha-D-galactose + D-Glucose 1-phosphate. Reaction R00955. No gene is listed for this step.
Step 4: UDP-alpha-D-galactose <=> UDP-glucose. UDP-glucose <=> UDP-alpha-D-galactose (R00291, EC 5.1.3.2). Catalysed by UDP-glucose 4-epimerase: NL30_11300.

Further reactions
  D-Tagatose 6-phosphate <=> D-Tagatose 1,6-bisphosphate. D-Tagatose 6-phosphate + ATP <=> D-Tagatose 1,6-bisphosphate + ADP (R03236, EC 2.7.1.11). Catalysed by 6-phosphofructokinase 2: NL30_32015.
  D-Tagatose 1,6-bisphosphate <=> Glycerone phosphate + D-Glyceraldehyde 3-phosphate (R01069, EC 4.1.2.40). Catalysed by D-tagatose-1,6-bisphosphate aldolase subunit GatZ/KbaZ: NL30_26050.
  D-Tagatose 6-phosphate <=> D-Tagatose 1,6-bisphosphate. CTP + D-Tagatose 6-phosphate <=> CDP + D-Tagatose 1,6-bisphosphate (R03237, EC 2.7.1.11). Catalysed by 6-phosphofructokinase 2: NL30_32015.
  D-Tagatose 6-phosphate <=> D-Tagatose 1,6-bisphosphate. UTP + D-Tagatose 6-phosphate <=> UDP + D-Tagatose 1,6-bisphosphate (R03238, EC 2.7.1.11). Catalysed by 6-phosphofructokinase 2: NL30_32015.
  D-Tagatose 6-phosphate <=> D-Tagatose 1,6-bisphosphate. ITP + D-Tagatose 6-phosphate <=> IDP + D-Tagatose 1,6-bisphosphate (R03239, EC 2.7.1.11). Catalysed by 6-phosphofructokinase 2: NL30_32015.
  alpha-D-Glucose <=> alpha-D-Glucose 6-phosphate. ATP + alpha-D-Glucose <=> ADP + alpha-D-Glucose 6-phosphate (R01786, EC 2.7.1.2). Catalysed by glucokinase: NL30_11000.
  Galactan => D-Galactose. Galactan + H2O <=> D-Galactose + Galactan (R01105, EC 3.2.1.23). Catalysed by beta-galactosidase: NL30_18735, NL30_17895.
  Sucrose => D-Glucose + D-Fructose. Sucrose + H2O <=> D-Fructose + D-Glucose (R00801, EC 3.2.1.20). Catalysed by alpha-glucosidase: NL30_06160.
  D-Glucose 1-phosphate <=> UDP-glucose. UTP + D-Glucose 1-phosphate <=> Diphosphate + UDP-glucose (R00289, EC 2.7.7.9). Catalysed by UTP--glucose-1-phosphate uridylyltransferase: NL30_07315, NL30_08500.
  D-Glucose 1-phosphate <=> alpha-D-Glucose 6-phosphate (R00959, EC 5.4.2.2). Catalysed by phosphomannomutase / phosphoglucomutase: NL30_11280.

Modules complete in this genome
  Galactonate degradation, De Ley-Doudoroff pathway, galactonate => glycerate-3P (M00552)
